Nitrogen metabolism in Halorhabdus tiamatea SARL4B
Subsystem of KBase model GCF_000470655.1, a genome-scale metabolic model of Halorhabdus tiamatea SARL4B. It holds 5 reactions and 3 genes.
The model file names no subsystems; reactions are grouped by the subsystem or pathway that their identifiers have in BiGG, VMH, KEGG or MetaCyc, so a group may be only a fragment of its pathway.

reaction | equation | compartment | EC | gene rule | PMID
rxn00102_c0: carbonate hydro-lyase (carbon-dioxide-forming) | H+ + H2CO3 <=> H2O + CO2 | cytosol | 4.2.1.1 | HTIA_RS02375 | -
rxn05893_c0: Ammonia:ferredoxin oxidoreductase | 2 H2O + NH3 + 6 Oxidizedferredoxin <=> 8 H+ + Nitrite + 6 Reducedferredoxin | cytosol | 1.7.7.1 | HTIA_RS06690 | -
rxn00568_c0: ammonium-hydroxide:NADP+ oxidoreductase | 3 NADH + 5 H+ + Nitrite => 2 H2O + 3 NAD + NH3 | cytosol | 1.6.6.-, 1.7.1.15, 1.7.1.4 | HTIA_RS00115 | -
rxn00569_c0: Nitrite reductase (NAD(P)H) | 3 NADPH + 5 H+ + Nitrite => 2 H2O + 3 NADP + NH3 | cytosol | 1.7.1.4 | HTIA_RS00115 | -
rxn03978_c0: ammonia:ferricytochrome-c oxidoreductase | 2 H2O + NH3 + 6 Cytochrome c3+ => 8 H+ + Nitrite + 6 Cytochrome c2+ | cytosol | 1.7.2.2 | - | -

Genes: HTIA_RS00115, HTIA_RS02375, HTIA_RS06690